Polypeptide chain elongation in Desulfonema ishimotonii

Class: Protein biosynthesis. Proteins placed by automatic annotation (unreviewed entries).

Other members. Genes: efp (DENIS_1670, A0A401FUS9)
